# Porphyromonas gingivalis LyEC02

Carbohydrate-active enzymes of this genome, by CAZy family (locus or protein name [GenBank protein]).
Taxonomy ID: 837
Lineage: cellular organisms; Bacteria; Pseudomonadati; FCB group; Bacteroidota/Chlorobiota group; Bacteroidota; Bacteroidia; Bacteroidales; Porphyromonadaceae; Porphyromonas
Glycoside Hydrolases (GH) in 25 proteins; GlycosylTransferases (GT) in 32 proteins; Carbohydrate Esterases (CE) in 2 proteins; Carbohydrate-Binding Modules (CBM) in 5 proteins

GH2 (3): QP877_06585 [WIM90766.1]; QP877_05380 [WIM90549.1]; QP877_00170 [WIM91484.1]
GH3 (1): QP877_00060 [WIM91464.1]
GH13 (2): QP877_05375 [WIM90548.1]; QP877_08560 [WIM91131.1]
GH20 (1): QP877_00200 [WIM91490.1]
GH23 (1): QP877_03730 [WIM92126.1]
GH23+CBM50 (1): QP877_00955 [WIM91623.1]
GH24 (1): QP877_02670 [WIM91939.1]
GH27 (1): QP877_10020 [WIM91401.1]
GH29 (2): QP877_09290 [WIM91270.1]; QP877_08315 [WIM91087.1]
GH33 (1): QP877_07960 [WIM91021.1]
GH57 (1): QP877_01835 [WIM91790.1]
GH73+CBM50+CBM50 (1): QP877_09980 [WIM91393.1]
GH92 (4): QP877_05065 [WIM92373.1]; QP877_01720 [WIM91768.1]; QP877_01715 [WIM91767.1]; QP877_05350 [WIM90543.1]
GH108 (1): QP877_08225 [WIM91071.1]
GH109 (1): QP877_06590 [WIM90767.1]
GH133 (1): QP877_01845 [WIM91791.1]
GH171 (1): QP877_01385 [WIM91705.1]
GT2 (11): QP877_06205 [WIM90696.1]; QP877_05280 [WIM90530.1]; QP877_01515 [WIM91731.1]; QP877_09300 [WIM91272.1]; QP877_08215 [WIM91069.1]; QP877_08025 [WIM91034.1]; QP877_04360 [WIM92399.1]; QP877_10310 [WIM91448.1]; QP877_00850 [WIM91604.1]; QP877_08140 [WIM92424.1]; QP877_08485 [WIM91120.1]
GT3 (1): QP877_04550 [WIM92277.1]
GT4 (8): QP877_04365 [WIM92243.1]; QP877_04390 [WIM92248.1]; QP877_00820 [WIM91598.1]; QP877_03190 [WIM92038.1]; QP877_00830 [WIM91600.1]; QP877_01840 [WIM92382.1]; QP877_03185 [WIM92037.1]; QP877_00900 [WIM91613.1]
GT5 (1): QP877_09525 (fragment) [WIM91312.1]
GT9 (1): QP877_04410 [WIM92252.1]
GT19 (1): QP877_00365 (LpxB) [WIM91521.1]
GT26 (1): QP877_00855 [WIM91605.1]
GT28 (1): QP877_06930 (MurG) [WIM90831.1]
GT30 (1): QP877_02420 [WIM91893.1]
GT35 (1): QP877_06425 (GlgP) [WIM90734.1]
GT51 (1): QP877_05990 [WIM90658.1]
GT119 (2): QP877_02980 (RodA) [WIM91997.1]; QP877_06935 [WIM90832.1]
GT122 (1): QP877_04370 [WIM92244.1]
GTnc (1): QP877_05430 [WIM90558.1]
CE4 (1): QP877_00460 [WIM91538.1]
CE11 (1): QP877_09955 [WIM91388.1]
CBM20+CBM20+GH77 (1): QP877_06125 [WIM90682.1]
CBM50 (1): QP877_00230 [WIM91496.1]
CBM50+CBM50 (1): QP877_00435 [WIM91533.1]